Metabolism of cofactors

Organism: Bos taurus
Source: Reactome R-BTA-8978934; GO: metabolic process (GO:0008152)

Inferred computationally, by protein orthology, from the curated human pathway; names of forms and residue numbers follow that pathway's proteins.

Evidence (PubMed): 6383192

Parent pathway: Metabolism of vitamins and cofactors
Sub-pathways:
- NADPH regeneration
- Ubiquinol biosynthesis
- Tetrahydrobiopterin (BH4) synthesis, recycling, salvage and regulation

Members (sub-pathways included) (23): A0A3Q1LK03, A0A3Q1MR28, ACO1, COQ2, COQ3, COQ5, COQ6, COQ7, COQ8A, COQ9, E1BK08, GCH1, GCHFR, HPDL, HSP90AA1, IDH1, NOS3, PDSS1, PDSS2, PRKG2, PTS, SPR, STARD7